One subsystem of EMBL GEMs Hyphomonas polymorpha PS728, a genome-scale metabolic model of Hyphomonas polymorpha PS728: 5 reactions and 4 genes.
The model file names no subsystems; reactions are grouped by the subsystem or pathway that their identifiers have in BiGG, VMH, KEGG or MetaCyc, so a group may be only a fragment of its pathway.

1. Fatty acid  CoA ligase  hexadecanoate, EC 6.2.1.3
   ATP + CoA + Hexadecanoate (n-C16:0) → AMP + Palmitoyl-CoA (n-C16:0CoA) + Diphosphate  (cytosol)
   Genes: WP_035594628.1 or WP_035596197.1 or WP_035601675.1 or WP_084324188.1

2. Fatty acid  CoA ligase  hexadecenoate
   ATP + CoA + Hexadecenoate (n-C16:1) → AMP + Hexadecenoyl-CoA (n-C16:1CoA) + Diphosphate  (cytosol)
   Genes: WP_035594628.1 or WP_035596197.1 or WP_035601675.1 or WP_084324188.1

3. Fatty acid  CoA ligase  octadecanoate, EC 6.2.1.3
   ATP + CoA + Octadecanoate (n-C18:0) → AMP + Diphosphate + Stearoyl-CoA (n-C18:0CoA)  (cytosol)
   Genes: WP_084324188.1

4. Fatty acid  CoA ligase  octadecenoate
   ATP + CoA + Octadecenoate (n-C18:1) → AMP + Octadecenoyl-CoA (n-C18:1CoA) + Diphosphate  (cytosol)
   Genes: WP_035594628.1 or WP_035596197.1 or WP_035601675.1 or WP_084324188.1

5. Fatty-acid--CoA ligase (octanoate), EC 6.2.1.3
   ATP + CoA + Octanoate (n-C8:0) → AMP + Octanoyl-CoA (n-C8:0CoA) + Diphosphate  (cytosol)
   Genes: WP_084324188.1

Subsystem: Fatty acid activation